Organism: Medicago truncatula
Source: MapMan bin assignment (PLAZA 5.0)

Genes assigned to this bin (1):
- Medtr2g018260

MapMan bin: Protein biosynthesis > translation initiation > mRNA loading > eIF4F mRNA unwinding complex > component eIF4E
Identifier: 17.4.2.3.1
Parent bin: Protein biosynthesis > translation initiation > mRNA loading > eIF4F mRNA unwinding complex
